Tetrahydrofolate interconversion in Orlajensenia flava

Class: One-carbon metabolism. Proteins placed by automatic annotation (unreviewed entries).

Member: glycine hydroxymethyltransferase (EC 2.1.2.1). Genes: glyA (E6C70_07130, A0A4S4FY06)
  (6R)-5,10-methylene-5,6,7,8-tetrahydrofolate + glycine + H2O = (6S)-5,6,7,8-tetrahydrofolate + L-serine [RHEA:15481]
Member: methylenetetrahydrofolate reductase (NADH) (EC 1.5.1.54); methylenetetrahydrofolate reductase [NAD(P)H] (EC 1.5.1.20). Genes: E6C70_14190 (A0A4S4FLY1)
  (6S)-5-methyl-5,6,7,8-tetrahydrofolate + NAD(+) = (6R)-5,10-methylene-5,6,7,8-tetrahydrofolate + NADH + H(+) [RHEA:19821]
Member: methenyltetrahydrofolate cyclohydrolase (EC 3.5.4.9); methylenetetrahydrofolate dehydrogenase (NADP(+)) (EC 1.5.1.5). Genes: folD (E6C70_07125, A0A4S4FY74)
  (6R)-5,10-methenyltetrahydrofolate + H2O = (6R)-10-formyltetrahydrofolate + H(+) [RHEA:23700]
  (6R)-5,10-methylene-5,6,7,8-tetrahydrofolate + NADP(+) = (6R)-5,10-methenyltetrahydrofolate + NADPH [RHEA:22812]
